Tetrahydrofolate biosynthesis II

Organism: Cicer arietinum
Source: Plant Reactome R-CAR-1119523; GO: tetrahydrofolate biosynthetic process (GO:0046654)

Inferred computationally, by protein orthology, from the curated rice pathway; names of forms and residue numbers follow that pathway's proteins.

Part of: Cofactor biosyntheses

Steps, following the curated links (steps without a link are placed after those that make their inputs):

Step 1. dihydroneopterin aldolase
Reaction: dihydroneopterin -> glycolaldehyde + 6-hydroxymethyl-dihydropterin
Takes place in: cytosol
Enzyme or catalyst: Ca_00871, dihydroneopterin aldolase activity (EC 4.1.2.25)
Where:
  dihydroneopterin = 7,8-dihydroneopterin
Next: step 2

Step 2. 2-amino-4-hydroxy-6-hydroxymethyldihydropteridine pyrophosphokinase
Reaction: 6-hydroxymethyl-dihydropterin + ATP -> 2-amino-4-hydroxy-6-hydroxymethyl-7,8-dihydropteridine diphosphate + AMP
Takes place in: cytosol
Enzyme or catalyst: 2-amino-4-hydroxy-6-hydroxymethyldihydropteridine diphosphokinase, 2-amino-4-hydroxy-6-hydroxymethyldihydropteridine diphosphokinase activity (EC 2.7.6.3)
Where:
  2-amino-4-hydroxy-6-hydroxymethyl-7,8-dihydropteridine diphosphate = (2-amino-4-hydroxy-7,8-dihydropteridin-6-yl)methyl trihydrogen diphosphate
  2-amino-4-hydroxy-6-hydroxymethyldihydropteridine diphosphokinase = any of Ca_18552, Homologues of OsFBX395 - F-box domain containing protein (LOC_OS11G03680.1)
  Homologues of OsFBX395 - F-box domain containing protein (LOC_OS11G03680.1) = any of Ca_04346, Ca_19389, Ca_22658, Ca_23203, Ca_04347, Ca_22609, Ca_20873, Ca_14541, Ca_00578, Ca_15292, Ca_25568, Ca_18176, Ca_22659, Ca_00675, Ca_19372, Ca_06173, Ca_23636, Ca_22165, Ca_19371, Ca_04101, Ca_19466, Ca_23749, Ca_22656, Ca_04348, Ca_10381, Ca_01939, Ca_19370, Ca_27973, Ca_19639, Ca_00573, Ca_14543, Ca_14894, Ca_06321, Ca_00574, Ca_14517, Ca_16420, Ca_22615, Ca_01975, Ca_27928, Ca_16817, Ca_24452
Next: step 3

Step 3. Dihydropteroate synthase
Reaction: ABENZ + 2-amino-4-hydroxy-6-hydroxymethyl-7,8-dihydropteridine diphosphate -> 7,8-dihydropteroate + PPi
Takes place in: cytosol
Enzyme or catalyst: dihydropteroate synthase, dihydropteroate synthase activity (EC 2.5.1.15)
Where:
  ABENZ = 4-aminobenzoic acid
  7,8-dihydropteroate = 7,8-dihydropteroic acid
  dihydropteroate synthase = any of Ca_18552, Ca_05563

Step 4. dihydrofolate reductase
Reaction: DHF + NADPH + H+ -> NADP+ + THF
Takes place in: cytosol
Enzyme or catalyst: Homologues of bifunctional dihydrofolate reductase-thymidylate synthase (LOC_OS12G26060.1), dihydrofolate reductase activity (EC 1.5.1.3)
Where:
  DHF = dihydrofolate(2-)
  THF = (6S)-5,6,7,8-tetrahydrofolate(2-)
  Homologues of bifunctional dihydrofolate reductase-thymidylate synthase (LOC_OS12G26060.1) = any of Ca_15395, Ca_04770
Next: step 6, step 5
Leads on, in another pathway, to: Glycine hydroxymethyltransferase (in Glycine biosynthesis I); Glycine hydroxymethyltransferase II (in Folate polyglutamylation I)

Step 5. tetrahydrofolate synthase
Reaction: ATP + L-Glu + THF -> ADP + Pi + THF-L-glutamate
Takes place in: cytosol
Enzyme or catalyst: tetrahydrofolate synthase, tetrahydrofolylpolyglutamate synthase activity (EC 6.3.2.17)
Where:
  L-Glu = L-glutamate(1-)
  THF-L-glutamate = 5,6,7,8-tetrahydrofolyl-L-glutamic acid
  tetrahydrofolate synthase = any of Homologues of folylpolyglutamate synthetase (LOC_OS10G35940.1), Ca_13081, Ca_05753
  Homologues of folylpolyglutamate synthetase (LOC_OS10G35940.1) = any of Ca_27033, Ca_26663, Ca_26956, Ca_13339

Step 6. folylpolyglutamate synthetase
Reaction: ATP + a tetrahydrofolate polyglutamate + L-Glu -> ADP + Pi + a tetrahydrofolate polyglutamate
Takes place in: cytosol
Enzyme or catalyst: tetrahydrofolate synthase, tetrahydrofolylpolyglutamate synthase activity (EC 6.3.2.17)
Follows, from another pathway: Glycine hydroxymethyltransferase (in Glycine biosynthesis I)

Step 7. an N10-formyl-tetrahydrofolate+ADP+phosphate->a tetrahydrofolate polyglutamate+ATP+formate
Reaction: an N10-formyl-tetrahydrofolate + ADP + Pi -> a tetrahydrofolate polyglutamate + ATP + HCOOH
Takes place in: cytosol
Enzyme or catalyst: Ca_21619
Where:
  HCOOH = formate

Members (53): Ca_00573, Ca_00574, Ca_00578, Ca_00675, Ca_00871, Ca_01939, Ca_01975, Ca_04101, Ca_04346, Ca_04347, Ca_04348, Ca_04770, Ca_05563, Ca_05753, Ca_06173, Ca_06321, Ca_10381, Ca_13081, Ca_13339, Ca_14517, Ca_14541, Ca_14543, Ca_14894, Ca_15292, Ca_15395, Ca_16420, Ca_16817, Ca_18176, Ca_18552, Ca_19370, Ca_19371, Ca_19372, Ca_19389, Ca_19466, Ca_19639, Ca_20873, Ca_21619, Ca_22165, Ca_22609, Ca_22615, Ca_22656, Ca_22658, Ca_22659, Ca_23203, Ca_23636, Ca_23749, Ca_24452, Ca_25568, Ca_26663, Ca_26956, Ca_27033, Ca_27928, Ca_27973